# Cysteine and methionine metabolism - Devosia polycyclovorans
KEGG pathway dpv00270
Organism: Devosia polycyclovorans (Prokaryotes > Bacteria > Alphaproteobacteria > Devosia)
Genes are placed on KEGG's reference pathway by orthology. The organism may not use every step.
Class: Metabolism > Amino acid metabolism

[Cysteine biosynthesis, serine => cysteine (module M00021, complete in this genome)]
Step 1: L-Serine <=> O-Acetyl-L-serine. L-Serine + Acetyl-CoA <=> O-Acetyl-L-serine + CoA (R00586, EC 2.3.1.30). Catalysed by serine O-acetyltransferase: cysE (ACE4RL_10265).
Step 2: O-Acetyl-L-serine + Hydrogen sulfide => L-Cysteine. O-Acetyl-L-serine + Hydrogen sulfide <=> L-Cysteine + Acetate (R00897, EC 2.5.1.47). Catalysed by cysteine synthase: ACE4RL_13400.

[Methionine biosynthesis, aspartate => homoserine => methionine (module M00017, partly present)]
Step 1: L-Aspartate => 4-Phospho-L-aspartate. ATP + L-Aspartate <=> ADP + 4-Phospho-L-aspartate (R00480, EC 2.7.2.4). Catalysed by aspartate kinase: ACE4RL_04385, ACE4RL_14035.
Step 2: 4-Phospho-L-aspartate => L-Aspartate 4-semialdehyde. L-Aspartate 4-semialdehyde + Orthophosphate + NADP+ <=> 4-Phospho-L-aspartate + NADPH + H+ (R02291, EC 1.2.1.11). Catalysed by aspartate-semialdehyde dehydrogenase: ACE4RL_02845.
Step 3: L-Aspartate 4-semialdehyde <=> L-Homoserine. L-Homoserine + NAD+ <=> L-Aspartate 4-semialdehyde + NADH + H+ (R01773, EC 1.1.1.3). Catalysed by homoserine dehydrogenase: ACE4RL_13580. Alternatively: L-Homoserine + NADP+ <=> L-Aspartate 4-semialdehyde + NADPH + H+ (R01775, EC 1.1.1.3). Catalysed by homoserine dehydrogenase: ACE4RL_13580.
Step 4: L-Homoserine <=> O-Succinyl-L-homoserine. Succinyl-CoA + L-Homoserine <=> CoA + O-Succinyl-L-homoserine (R01777, EC 2.3.1.46). Catalysed by homoserine O-succinyltransferase/O-acetyltransferase: metA (ACE4RL_09700).
Step 5: O-Succinyl-L-homoserine => L-Cystathionine. Reaction R03260. No gene is listed for this step.
Step 6: From the product of step 3: L-Homoserine => O-Phospho-L-homoserine. Reaction R01771. No gene is listed for this step.
Step 7: O-Phospho-L-homoserine => L-Cystathionine. Reaction R13363. No gene is listed for this step.
Step 8: L-Cystathionine => L-Homocysteine. L-Cystathionine + H2O <=> L-Homocysteine + Ammonia + Pyruvate (R01286, EC 4.4.1.13). Catalysed by cysteine-S-conjugate beta-lyase: metC (ACE4RL_13440).
Step 9: L-Homocysteine => L-Methionine. 5-Methyltetrahydrofolate + L-Homocysteine <=> Tetrahydrofolate + L-Methionine (R00946, EC 2.1.1.13). Catalysed by 5-methyltetrahydrofolate--homocysteine methyltransferase: metH (ACE4RL_12230).

[Methionine degradation (module M00035, partly present)]
Step 1: L-Methionine => S-Adenosyl-L-methionine. Orthophosphate + Diphosphate + S-Adenosyl-L-methionine <=> ATP + L-Methionine + H2O (R00177, EC 2.5.1.6). Catalysed by S-adenosylmethionine synthetase: metK (ACE4RL_01875).
Step 2: S-Adenosyl-L-methionine => S-Adenosyl-L-homocysteine. S-Adenosyl-L-methionine + DNA cytosine <=> S-Adenosyl-L-homocysteine + 5-Methylcytosine in DNA (R04858, EC 2.1.1.37). Catalysed by DNA (cytosine-5)-methyltransferase 1: ACE4RL_03105, ACE4RL_13235.
Step 3: S-Adenosyl-L-homocysteine => L-Homocysteine. S-Adenosyl-L-homocysteine + H2O <=> Adenosine + L-Homocysteine (R00192, EC 3.13.2.1). Catalysed by adenosylhomocysteinase: ahcY (ACE4RL_00675).
Step 4: L-Serine + L-Homocysteine => L-Cystathionine. Reaction R01290. No gene is listed for this step.

[Further reactions]
5'-Methylthioadenosine => 5-Methylthio-D-ribose. 5'-Methylthioadenosine + H2O <=> Adenine + 5-Methylthio-D-ribose (R01401, EC 3.2.2.9). Catalysed by adenosylhomocysteine nucleosidase: ACE4RL_11700.
5'-Methylthioadenosine => S-Methyl-5-thio-D-ribose 1-phosphate. 5'-Methylthioadenosine + Orthophosphate <=> Adenine + S-Methyl-5-thio-D-ribose 1-phosphate (R01402, EC 2.4.2.28). Catalysed by purine-nucleoside/S-methyl-5'-thioadenosine phosphorylase / adenosine deaminase: pgeF (ACE4RL_08065).
S-Adenosyl-L-homocysteine => S-Ribosyl-L-homocysteine. S-Adenosyl-L-homocysteine + H2O <=> S-Ribosyl-L-homocysteine + Adenine (R00194, EC 3.2.2.9). Catalysed by adenosylhomocysteine nucleosidase: ACE4RL_11700.
Methanethiol => L-Methionine. O-Acetyl-L-homoserine + Methanethiol <=> L-Methionine + Acetate (R00651, EC 2.5.1.49). Catalysed by O-acetylhomoserine (thiol)-lyase: ACE4RL_02215.
S-Adenosyl-L-methionine => N-Acyl-L-homoserine lactone + 5'-Methylthioadenosine. Acyl-[acyl-carrier protein] + S-Adenosyl-L-methionine <=> Acyl-carrier protein + 5'-Methylthioadenosine + N-Acyl-L-homoserine lactone (R08940, EC 2.3.1.184). Catalysed by acyl homoserine lactone synthase: ACE4RL_18685, ACE4RL_18970.
L-Homoserine => O-Acetyl-L-homoserine. Acetyl-CoA + L-Homoserine <=> CoA + O-Acetyl-L-homoserine (R01776, EC 2.3.1.31). Catalysed by homoserine O-succinyltransferase/O-acetyltransferase: metA.
O-Acetyl-L-homoserine => L-Homocysteine. O-Acetyl-L-homoserine + Hydrogen sulfide <=> L-Homocysteine + Acetate (R01287, EC 2.5.1.49). Catalysed by O-acetylhomoserine (thiol)-lyase: ACE4RL_02215.
O-Acetyl-L-homoserine => L-Homocysteine. O-Acetyl-L-homoserine + Thiosulfate + Thioredoxin + H+ <=> L-Homocysteine + Sulfite + Thioredoxin disulfide + Acetate (R02026). Catalysed by O-acetylhomoserine (thiol)-lyase: ACE4RL_02215.
2-Oxobutanoate <=> (S)-2-Aminobutanoate. (S)-2-Aminobutanoate + 2-Oxoglutarate <=> 2-Oxobutanoate + L-Glutamate (R10991, EC 2.6.1.42). Catalysed by branched-chain amino acid aminotransferase: ACE4RL_08110.
(S)-2-Aminobutanoate => gamma-L-Glutamyl-L-2-aminobutyrate. ATP + L-Glutamate + (S)-2-Aminobutanoate <=> ADP + Orthophosphate + gamma-L-Glutamyl-L-2-aminobutyrate (R10993, EC 6.3.2.2). Catalysed by glutamate---cysteine ligase: ACE4RL_16610.
O-Succinyl-L-homoserine => L-Homocysteine. O-Succinyl-L-homoserine + Hydrogen sulfide <=> L-Homocysteine + Succinate (R01288, EC 2.5.1.-). Catalysed by O-succinylhomoserine sulfhydrylase: metZ (ACE4RL_17905).
L-Cysteine <=> Pyruvate. L-Cysteine + H2O <=> Hydrogen sulfide + Pyruvate + Ammonia (R00782, EC 4.4.1.13). Catalysed by cysteine-S-conjugate beta-lyase: metC.
3-Sulfino-L-alanine => 3-Sulfinylpyruvate. 3-Sulfino-L-alanine + 2-Oxoglutarate <=> 3-Sulfinylpyruvate + L-Glutamate (R02619, EC 2.6.1.1). Catalysed by aspartate aminotransferase: ACE4RL_06435, ACE4RL_08350; aspartate aminotransferase: ACE4RL_17000.
Mercaptopyruvate => Pyruvate. Mercaptopyruvate + Thioredoxin <=> Hydrogen sulfide + Pyruvate + Thioredoxin disulfide (R03105, EC 2.8.1.2). Catalysed by thiosulfate/3-mercaptopyruvate sulfurtransferase: sseA (ACE4RL_07625).
L-Cysteine <=> Mercaptopyruvate. L-Cysteine + 2-Oxoglutarate <=> Mercaptopyruvate + Glutamate (R00896, EC 2.6.1.1). Catalysed by aspartate aminotransferase: ACE4RL_06435, ACE4RL_08350; aspartate aminotransferase: ACE4RL_17000.
L-Cysteate <=> 3-Sulfopyruvate. L-Cysteate + 2-Oxoglutarate <=> 3-Sulfopyruvate + L-Glutamate (R02433, EC 2.6.1.1). Catalysed by aspartate aminotransferase: ACE4RL_06435, ACE4RL_08350; aspartate aminotransferase: ACE4RL_17000.
L-Cysteine <=> D-Cysteine (R00903, EC 5.1.1.10). Catalysed by amino-acid racemase: ACE4RL_02955.
L-Cystine => Thiocysteine. L-Cystine + H2O <=> Pyruvate + Ammonia + Thiocysteine (R02408, EC 4.4.1.13). Catalysed by cysteine-S-conjugate beta-lyase: metC.
L-Serine => Dehydroalanine. L-Serine <=> Dehydroalanine + H2O (R00590, EC 4.3.1.17). Catalysed by L-serine dehydratase: ACE4RL_04845.
O-Phospho-L-serine <=> 3-Phosphonooxypyruvate. O-Phospho-L-serine + 2-Oxoglutarate <=> 3-Phosphonooxypyruvate + L-Glutamate (R04173, EC 2.6.1.52). Catalysed by phosphoserine aminotransferase: ACE4RL_05505.
3-Phosphonooxypyruvate <=> 3-Phospho-D-glycerate. 3-Phospho-D-glycerate + NAD+ <=> 3-Phosphonooxypyruvate + NADH + H+ (R01513, EC 1.1.1.95). Catalysed by D-3-phosphoglycerate dehydrogenase / 2-oxoglutarate reductase: serA (ACE4RL_05500).
O-Phospho-L-serine => L-Cysteine. O-Phospho-L-serine + Hydrogen sulfide <=> L-Cysteine + Orthophosphate (R07274, EC 2.5.1.47). Catalysed by cysteine synthase: ACE4RL_13400.
(2R)-3-Sulfolactate <=> 3-Sulfopyruvate. (2R)-3-Sulfolactate + NAD+ <=> 3-Sulfopyruvate + NADH + H+ (R07136, EC 1.1.1.37). Catalysed by malate dehydrogenase: mdh (ACE4RL_07395).

[Modules complete in this genome]
Cysteine biosynthesis, serine => cysteine (M00021)
